Organism: Patiriisocius marinus. Proteins placed by automatic annotation (unreviewed entries).

Sub-pathway: L-homocysteine from S-adenosyl-L-homocysteine
Step 1 of 1: adenosylhomocysteinase (EC 3.13.2.1). Genes: ahcY (ULMA_24430, A0A5J4IQZ7)
  S-adenosyl-L-homocysteine + H2O = L-homocysteine + adenosine [RHEA:21708]

Pathway: L-homocysteine biosynthesis (amino-acid biosynthesis) in Patiriisocius marinus.
